fatty acid biosynthesis initiation I

Organism: Eutrema salsugineum
Source: EsalsugineumCyc enzyme list, placed on PMN pathways by enzyme name (computationally predicted pathway/genome database)

Reaction steps:
1. acetyl-CoA + a [carboxyl-carrier protein dimer]-N6-carboxybiotinyl-L-lysine => malonyl-CoA + a [biotin carboxyl-carrier-protein dimer]-N6-biotinyl-L-lysine (EC 2.1.3.15; RXN0-5055)
   no enzyme is linked to this step in the database
2. malonyl-CoA + a soluble [acyl-carrier protein] => coenzyme A + a malonyl-[acp] (EC 2.3.1.39; MALONYL-COA-ACP-TRANSACYL-RXN)
   enzyme: [acyl-carrier-protein] S-malonyltransferase, encoded by THHALV10016751M.G
3. acetyl-CoA + a malonyl-[acp] + H+ => an acetoacetyl-[acp] + coenzyme A + CO2 (EC 2.3.1.180; 2.3.1.180-RXN)
   enzyme: beta-ketoacyl-ACP synthase, encoded by THHALV10023762M.G, THHALV10023499M.G

Genes (3): THHALV10016751M.G, THHALV10023762M.G, THHALV10023499M.G

Identifier: PWY-4381
Synonyms: de novo fatty acid biosynthesis, initial reactions; fatty acid biosynthesis initiation (bacteria and plants)
Pathway class: Fatty Acid Biosynthesis Initiation
Part of: superpathway of fatty acid biosynthesis II (plant)
Linked pathways: an acetoacetyl-[acp] -> palmitate biosynthesis II (bacteria and plants) -> fatty acid elongation -- saturated; acetyl-CoA -> pyruvate decarboxylation to acetyl CoA
Evidence in the reference record: experimental

Summary (from the reference record of this pathway):
Plant fatty acids are synthesized mainly in leaf mesophyll cells, seeds, and oil-accumulating fruits. The process occurs mainly in plastids, although mitochondria are also capable of synthesizing fatty acids [PMID 14660674]. The initial condensation of an acetyl group and a malonyl group to give rise to acetoacetyl-ACP is carried out by the condensing enzyme β-ketoacyl-[acp] synthase III. This plant enzyme specifically uses a malonyl-[acp] and acetyl-CoA. There is no evidence for the existence of a other enzymes capable of using acetyl-ACP, as seen in bacteria (see superpathway of fatty acid biosynthesis initiation) [PMID 12624762]. acetyl-CoA carboxylase complex is the controlling point for the flux of carbon into lipids. It is a biotin-containing multi-enzyme complex with two activities, biotin carboxylase and carboxyl transferase, catalyzing two half reactions condensing HCO3- with acetyl-CoA to yield malonyl-CoA: 1) a [biotin carboxyl-carrier-protein dimer]-N6-biotinyl-L-lysine + hydrogen carbonate + ATP => phosphate + a [carboxyl-carrier protein dimer]-N6-carboxybiotinyl-L-lysine + ADP + H+ (biotin carboxylase) 2) acetyl-CoA + a [carboxyl-carrier protein dimer]-N6-carboxybiotinyl-L-lysine => malonyl-CoA + a [biotin carboxyl-carrier-protein dimer]-N6-biotinyl-L-lysine (carboxyl transferase) Plants generally have two isoforms of acetyl-CoA carboxylase, the heteromeric form and the homomeric form. The heteromeric form (seen here) is plastid-localized and is involved in fatty acid biosynthesis. The homomeric form is cytosolic and is involved in very-long-chain fatty acid biosynthesis and synthesis of flavonoids.
